Riboflavin biosynthesis in Planococcus halotolerans

Class: Cofactor biosynthesis. Proteins placed by automatic annotation (unreviewed entries).

Sub-pathway: 2-hydroxy-3-oxobutyl phosphate from D-ribulose 5-phosphate
Step 1 of 1: 3,4-dihydroxy-2-butanone-4-phosphate synthase (EC 4.1.99.12). Genes: ribB (DP120_01345, A0A365L6D0)
  D-ribulose 5-phosphate = (2S)-2-hydroxy-3-oxobutyl phosphate + formate + H(+) [RHEA:18457]

Sub-pathway: 5-amino-6-(D-ribitylamino)uracil from GTP
Step 1 of 4: GTP cyclohydrolase II (EC 3.5.4.25). Genes: DP120_13765 (A0A365KQI9)
  GTP + 4 H2O = 2,5-diamino-6-hydroxy-4-(5-phosphoribosylamino)-pyrimidine + formate + 2 phosphate + 3 H(+) [RHEA:23704]
Step 2 of 4: diaminohydroxyphosphoribosylaminopyrimidine deaminase (EC 3.5.4.26); 5-amino-6-(5-phosphoribosylamino)uracil reductase (EC 1.1.1.193). Genes: ribD (DP120_13770, A0A365KQH0)
  2,5-diamino-6-hydroxy-4-(5-phosphoribosylamino)-pyrimidine + H2O + H(+) = 5-amino-6-(5-phospho-D-ribosylamino)uracil + NH4(+) [RHEA:21868]
  5-amino-6-(5-phospho-D-ribitylamino)uracil + NADP(+) = 5-amino-6-(5-phospho-D-ribosylamino)uracil + NADPH + H(+) [RHEA:17845]

Sub-pathway: riboflavin from 2-hydroxy-3-oxobutyl phosphate and 5-amino-6-(D-ribitylamino)uracil
Step 1 of 2: 6,7-dimethyl-8-ribityllumazine synthase (EC 2.5.1.78). Genes: ribH (DP120_01340, A0A365L767)
  (2S)-2-hydroxy-3-oxobutyl phosphate + 5-amino-6-(D-ribitylamino)uracil = 6,7-dimethyl-8-(1-D-ribityl)lumazine + phosphate + 2 H2O + H(+) [RHEA:26152]
